# CBR4
Organism: Homo sapiens

Predicted complexes listed under this subunit:
CRAT, CBR4 [hu.MAP3]
BCKDK, CRAT, CBR4, MYL10 [hu.MAP3]